Glycolysis / Gluconeogenesis - Corynebacterium lactis
KEGG pathway clw00010
Organism: Corynebacterium lactis (Prokaryotes > Bacteria > Actinomycetota > Corynebacterium)
The steps and any description are KEGG's general ones. This genome's genes are matched to them by orthology.
Class: Metabolism > Carbohydrate metabolism

Glycolysis (Embden-Meyerhof pathway), glucose => pyruvate (module M00001, complete in this genome):
(1) alpha-D-Glucose => alpha-D-Glucose 6-phosphate. ATP + alpha-D-Glucose <=> ADP + alpha-D-Glucose 6-phosphate (R01786, EC 2.7.1.2). Catalysed by glucokinase: CLAC_07980. Alternatively: Polyphosphate + alpha-D-Glucose <=> Polyphosphate + alpha-D-Glucose 6-phosphate (R02189, EC 2.7.1.63). Catalysed by polyphosphate glucokinase: CLAC_05695.
(2) alpha-D-Glucose 6-phosphate <=> D-Fructose 6-phosphate (R13199, EC 5.3.1.9). Catalysed by glucose-6-phosphate isomerase: pgi (CLAC_02560).
(3) D-Fructose 6-phosphate => D-Fructose 1,6-bisphosphate. ATP + D-Fructose 6-phosphate <=> ADP + D-Fructose 1,6-bisphosphate (R00756, EC 2.7.1.11). Catalysed by ATP-dependent phosphofructokinase / diphosphate-dependent phosphofructokinase: CLAC_04745.
(4) D-Fructose 1,6-bisphosphate <=> Glycerone phosphate + D-Glyceraldehyde 3-phosphate (R01068, EC 4.1.2.13). Catalysed by fructose-bisphosphate aldolase, class I: CLAC_11210.
(5) Glycerone phosphate <=> D-Glyceraldehyde 3-phosphate. D-Glyceraldehyde 3-phosphate <=> Glycerone phosphate (R01015, EC 5.3.1.1). Catalysed by triosephosphate isomerase (TIM): CLAC_06160.
(6) D-Glyceraldehyde 3-phosphate <=> 3-Phospho-D-glyceroyl phosphate. D-Glyceraldehyde 3-phosphate + Orthophosphate + NAD+ <=> 3-Phospho-D-glyceroyl phosphate + NADH + H+ (R01061, EC 1.2.1.12). Catalysed by glyceraldehyde 3-phosphate dehydrogenase (phosphorylating): gapA (CLAC_06150), CLAC_09050.
(7) 3-Phospho-D-glyceroyl phosphate <=> 3-Phospho-D-glycerate. ATP + 3-Phospho-D-glycerate <=> ADP + 3-Phospho-D-glyceroyl phosphate (R01512, EC 2.7.2.3). Catalysed by phosphoglycerate kinase: pgk (CLAC_06155).
(8) 3-Phospho-D-glycerate <=> 2-Phospho-D-glycerate. 2-Phospho-D-glycerate <=> 3-Phospho-D-glycerate (R01518, EC 5.4.2.11). Catalysed by 2,3-bisphosphoglycerate-dependent phosphoglycerate mutase: gpmA (CLAC_01365).
(9) 2-Phospho-D-glycerate <=> Phosphoenolpyruvate. 2-Phospho-D-glycerate <=> Phosphoenolpyruvate + H2O (R00658, EC 4.2.1.11). Catalysed by enolase 1/2/3: eno (CLAC_08975).
(10) Phosphoenolpyruvate => Pyruvate. ATP + Pyruvate <=> ADP + Phosphoenolpyruvate (R00200, EC 2.7.1.40). Catalysed by pyruvate kinase: CLAC_07530, CLAC_12050.

Gluconeogenesis, oxaloacetate => fructose-6P (module M00003, complete in this genome):
(1) Oxaloacetate => Phosphoenolpyruvate. GTP + Oxaloacetate <=> GDP + Phosphoenolpyruvate + CO2 (R00431, EC 4.1.1.32). Catalysed by phosphoenolpyruvate carboxykinase (GTP): CLAC_11745. Alternatively: ITP + Oxaloacetate <=> IDP + Phosphoenolpyruvate + CO2 (R00726, EC 4.1.1.32). Catalysed by phosphoenolpyruvate carboxykinase (GTP): CLAC_11745.
(2) Phosphoenolpyruvate <=> 2-Phospho-D-glycerate. Reaction R00658 (eno), as in step 9 of module M00001.
(3) 2-Phospho-D-glycerate <=> 3-Phospho-D-glycerate. Reaction R01518 (gpmA), as in step 8 of module M00001.
(4) 3-Phospho-D-glycerate <=> 3-Phospho-D-glyceroyl phosphate. Reaction R01512 (pgk), as in step 7 of module M00001.
(5) 3-Phospho-D-glyceroyl phosphate <=> D-Glyceraldehyde 3-phosphate. Reaction R01061 (gapA, CLAC_09050), as in step 6 of module M00001.
(6) D-Glyceraldehyde 3-phosphate <=> Glycerone phosphate. Reaction R01015 (CLAC_06160), as in step 5 of module M00001.
(7) Glycerone phosphate + D-Glyceraldehyde 3-phosphate <=> D-Fructose 1,6-bisphosphate. Reaction R01068 (CLAC_11210), as in step 4 of module M00001.
(8) D-Fructose 1,6-bisphosphate => D-Fructose 6-phosphate. D-Fructose 1,6-bisphosphate + H2O <=> D-Fructose 6-phosphate + Orthophosphate (R00762, EC 3.1.3.11). Catalysed by fructose-1,6-bisphosphatase II: glpX (CLAC_08795).

Pyruvate oxidation, pyruvate => acetyl-CoA (module M00307, complete in this genome):
(1) Pyruvate + Thiamin diphosphate => 2-(alpha-Hydroxyethyl)thiamine diphosphate. Pyruvate + Thiamin diphosphate <=> 2-(alpha-Hydroxyethyl)thiamine diphosphate + CO2 (R00014, EC 1.2.4.1). Catalysed by pyruvate dehydrogenase E1 component: CLAC_08330.
(2) 2-(alpha-Hydroxyethyl)thiamine diphosphate + Enzyme N6-(lipoyl)lysine <=> [Dihydrolipoyllysine-residue acetyltransferase] S-acetyldihydrolipoyllysine + Thiamin diphosphate (R03270, EC 1.2.4.1). Catalysed by pyruvate dehydrogenase E1 component: CLAC_08330.
(3) [Dihydrolipoyllysine-residue acetyltransferase] S-acetyldihydrolipoyllysine <=> Acetyl-CoA + Enzyme N6-(dihydrolipoyl)lysine. Acetyl-CoA + Enzyme N6-(dihydrolipoyl)lysine <=> CoA + [Dihydrolipoyllysine-residue acetyltransferase] S-acetyldihydrolipoyllysine (R02569, EC 2.3.1.12). Catalysed by pyruvate dehydrogenase E2 component (dihydrolipoyllysine-residue acetyltransferase): CLAC_08090.
* Alternative to steps 1-3: Pyruvate => Acetyl-CoA. Pyruvate + CoA + NAD+ <=> Acetyl-CoA + CO2 + NADH + H+ (R00209, EC 1.2.1.104). Catalysed by pyruvate dehydrogenase E1 component: CLAC_08330; dihydrolipoyl dehydrogenase: CLAC_01215; pyruvate dehydrogenase E2 component (dihydrolipoyllysine-residue acetyltransferase): CLAC_08090. Alternatively: 2 Reduced ferredoxin + Acetyl-CoA + CO2 + 2 H+ <=> 2 Oxidized ferredoxin + Pyruvate + CoA (R01196, EC 1.2.7.1). Catalysed by pyruvate ferredoxin oxidoreductase alpha subunit: porA (CLAC_04050); pyruvate ferredoxin oxidoreductase beta subunit: CLAC_04055; pyruvate ferredoxin oxidoreductase gamma subunit: CLAC_04045.
(4) Enzyme N6-(dihydrolipoyl)lysine <=> Enzyme N6-(lipoyl)lysine. Enzyme N6-(dihydrolipoyl)lysine + NAD+ <=> Enzyme N6-(lipoyl)lysine + NADH + H+ (R07618, EC 1.8.1.4). Catalysed by dihydrolipoyl dehydrogenase: CLAC_01215.

Further reactions:
* alpha-D-Glucose <=> beta-D-Glucose (R01602, EC 5.1.3.3). Catalysed by aldose 1-epimerase: CLAC_05380.
* beta-D-Glucose => beta-D-Glucose 6-phosphate. ATP + beta-D-Glucose <=> ADP + beta-D-Glucose 6-phosphate (R01600, EC 2.7.1.2). Catalysed by glucokinase: CLAC_07980.
* beta-D-Glucose => beta-D-Glucose 6-phosphate. Polyphosphate + beta-D-Glucose <=> Polyphosphate + beta-D-Glucose 6-phosphate (R02187, EC 2.7.1.63). Catalysed by polyphosphate glucokinase: CLAC_05695.
* alpha-D-Glucose 6-phosphate <=> beta-D-Glucose 6-phosphate (R02739, EC 5.3.1.9). Catalysed by glucose-6-phosphate isomerase: pgi.
* alpha-D-Glucose 6-phosphate <=> beta-D-Fructose 6-phosphate (R02740, EC 5.3.1.9). Catalysed by glucose-6-phosphate isomerase: pgi.
* D-Fructose 6-phosphate <=> D-Fructose 1,6-bisphosphate. Diphosphate + D-Fructose 6-phosphate <=> Orthophosphate + D-Fructose 1,6-bisphosphate (R00764, EC 2.7.1.90). Catalysed by ATP-dependent phosphofructokinase / diphosphate-dependent phosphofructokinase: CLAC_04745.
* Acetate => Acetyl-CoA. ATP + Acetate + CoA <=> AMP + Diphosphate + Acetyl-CoA (R00235, EC 6.2.1.1). Catalysed by acetyl-CoA synthetase: CLAC_11365.
* Acetaldehyde <=> Acetate. Acetaldehyde + NADP+ + H2O <=> Acetate + NADPH + H+ (R00711, EC 1.2.1.-). Catalysed by aldehyde dehydrogenase: CLAC_08430.
* (S)-Lactate <=> Pyruvate. (S)-Lactate + NAD+ <=> Pyruvate + NADH + H+ (R00703, EC 1.1.1.27). Catalysed by L-lactate dehydrogenase: CLAC_12055, CLAC_04905.
* Ethanol <=> Acetaldehyde. Ethanol + NAD+ <=> Acetaldehyde + NADH + H+ (R00754, EC 1.1.1.1). Catalysed by alcohol dehydrogenase, propanol-preferring: CLAC_11425.
* D-Glucose 1-phosphate <=> alpha-D-Glucose 6-phosphate (R00959, EC 5.4.2.2). Catalysed by phosphoglucomutase: CLAC_03005.

Modules complete in this genome:
* Glycolysis, core module involving three-carbon compounds (M00002)
* Gluconeogenesis, oxaloacetate => fructose-6P (M00003)
* Glycolysis (Embden-Meyerhof pathway), glucose => pyruvate (M00001)
* Pyruvate oxidation, pyruvate => acetyl-CoA (M00307)
